Clusters of the STRING functional association network
Organism: Paenibacillus glucanolyticus

Mixed, incl. Site of DNA damage, and GrpB protein: ANA80000.1, ANA81563.1, ANA82248.1, ANA83522.1, ANA82500.1, ANA83526.1, ANA82626.1, ANA83531.1, ANA82627.1, ANA82628.1, ANA82629.1, ANA82630.1, ANA82633.1, ANA82695.1, ANA83285.1, ANA83286.1, ANA83287.1
Site of DNA damage, and Acetyl xylan esterase: ANA81563.1, ANA83522.1, ANA82500.1, ANA83285.1, ANA83286.1, ANA83287.1
Mixed, incl. GrpB protein, and Mor transcription activator: ANA82626.1, ANA83531.1, ANA82627.1, ANA82628.1, ANA82629.1, ANA82630.1
Mixed, incl. GNAT acetyltransferase, and Peptidase M29: ANA78610.1, ANA78611.1, ANA78612.1, ANA81234.1, ANA82826.1
Mixed, incl. NUDIX hydrolase, and Toxin-antitoxin complex: ANA78618.1, ANA78619.1, ANA78620.1, ANA78621.1, ANA78622.1, ANA78623.1, ANA78717.1, ANA80415.1, ANA81542.1, ANA82995.1, ANA83281.1, ANA83282.1
Mixed, incl. Sucrose metabolic process, and NUDIX hydrolase: ANA78618.1, ANA78619.1, ANA78620.1, ANA78621.1, ANA78622.1, ANA78623.1
Sulfur amino acid metabolic process, and Diaminopimelate metabolic process: ANA78957.1, ANA78966.1, ANA83315.1, ANA79059.1, metAA, ANA79510.1, ANA79686.1, metK, ANA79937.1, ANA80246.1, ilvA, A3958_14210, ANA81307.1, ANA81437.1, ANA81438.1, ANA81439.1, thrB, pheA, ilvE, ANA81443.1, ahcY, ANA81704.1, dapF, ANA81805.1, ANA81937.1, lysA, dapB, ANA82151.1, ANA82193.1, metE, ANA83521.1, ANA82635.1, metE-2, dapA, cysI, ANA82732.1, dapA-2, ANA83119.1, ANA83120.1
Mixed, incl. Toxin-antitoxin complex, and Nucleotidyltransferase domain: ANA78717.1, ANA80415.1, ANA81542.1, ANA82995.1, ANA83281.1, ANA83282.1
Mixed, incl. Small multidrug resistance protein, and DNA-binding HTH domain, TetR-type: ANA78517.1, ANA78518.1, ANA78519.1, ANA78520.1, ANA78521.1, ANA78524.1, ANA78525.1, ANA78526.1, ANA78527.1, ANA79162.1, ANA79163.1, ANA79333.1, ANA79334.1, ANA79335.1, ANA79336.1, ANA79571.1, ANA79839.1, ANA79840.1, ANA79841.1, ANA79842.1, ANA79867.1, ANA79868.1, ANA81723.1, ANA81724.1, ANA81725.1, ANA82463.1, ANA82464.1
DNA-binding HTH domain, TetR-type, and Small multidrug resistance protein: ANA79162.1, ANA79163.1, ANA79333.1, ANA79334.1, ANA79335.1, ANA79336.1, ANA79571.1, ANA79839.1, ANA79840.1, ANA79841.1, ANA79842.1, ANA79867.1, ANA79868.1, ANA82463.1, ANA82464.1
Mixed, incl. Small multidrug resistance protein, and Sequence-specific double-stranded DNA binding: ANA79333.1, ANA79334.1, ANA79335.1, ANA79336.1, ANA79839.1, ANA79840.1, ANA79841.1, ANA79842.1
Sulfur amino acid metabolic process, and One-carbon metabolism: ANA78957.1, ANA83315.1, ANA79059.1, metAA, ANA79510.1, ANA79686.1, metK, ANA79937.1, ANA80246.1, ilvA, A3958_14210, ahcY, ANA81704.1, ANA81805.1, ANA82193.1, metE, metE-2, cysI, ANA82732.1
QacR-like protein, C-terminal region, and Transmembrane secretion effector: ANA79571.1, ANA79867.1, ANA79868.1, ANA82463.1, ANA82464.1
Mixed, incl. Homoserine metabolic process, and Cobalamin-independent methionine synthase MetE, C-terminal/archaeal: ANA83315.1, ANA79059.1, metAA, ANA79510.1, metK, ilvA, A3958_14210, ahcY, ANA81805.1, ANA82193.1, metE, metE-2
Mixed, incl. Peptidase family S51, and Heme catabolic process: ANA78517.1, ANA78518.1, ANA78519.1, ANA78520.1, ANA78521.1
Mixed, incl. Negative regulation of sporulation, and Protein import: ANA78573.1, ANA78574.1, ANA78575.1, ANA78576.1, ANA83292.1, ANA78580.1, ANA78581.1, ANA78582.1, ANA78583.1, ANA78584.1, ANA78585.1, ANA79838.1, ANA80117.1, ANA80482.1, ANA80781.1, ANA80798.1, ANA80799.1, ANA80800.1, ANA80801.1, ANA81737.1, ANA82112.1, ANA82351.1, ANA82352.1, ANA82353.1, ANA82354.1, ANA82355.1, ANA82357.1, ANA82670.1
Mixed, incl. Negative regulation of sporulation, and Arginine metabolic process: ANA83292.1, ANA78580.1, ANA78581.1, ANA78582.1, ANA78583.1, ANA78584.1, ANA78585.1, ANA79838.1, ANA80117.1, ANA81737.1, ANA82112.1, ANA82351.1, ANA82352.1, ANA82353.1, ANA82354.1, ANA82355.1, ANA82357.1
Mixed, incl. Negative regulation of sporulation, and Thermophilic metalloprotease (M29): ANA83292.1, ANA80117.1, ANA82112.1, ANA82351.1, ANA82352.1, ANA82353.1, ANA82354.1
Mixed, incl. DUF34/NIF3 superfamily, and ubiE/COQ5 methyltransferase family: ANA78581.1, ANA78582.1, ANA78583.1, ANA78584.1, ANA78585.1
Homoserine metabolic process, and Homocysteine-binding domain: ANA83315.1, ANA79059.1, metAA, ANA81805.1, ANA82193.1
Mixed, incl. Protein import, and Cytochrome c-like domain: ANA80482.1, ANA80781.1, ANA80798.1, ANA80799.1, ANA80800.1, ANA80801.1, ANA82670.1
Mostly uncharacterized, incl. EamA-like transporter family, and Sodium: ANA79561.1, ANA79563.1, ANA79566.1, ANA83422.1, ANA81145.1, ANA81146.1, ANA81147.1, ANA81148.1, ANA81149.1, ANA81150.1, ANA81769.1, ANA81770.1, ANA81829.1, ANA81894.1, ANA81895.1, ANA82582.1, ANA82583.1, ANA82584.1, ANA82585.1, ANA82586.1, ANA83074.1, ANA83075.1
Mostly uncharacterized, incl. EamA-like transporter family, and Sodium: ANA79561.1, ANA79563.1, ANA79566.1, ANA83422.1, ANA81769.1, ANA81770.1, ANA81829.1, ANA81894.1, ANA81895.1, ANA82582.1, ANA82583.1, ANA82584.1, ANA82585.1, ANA82586.1, ANA83074.1, ANA83075.1
Mixed, incl. Sodium, and Transcriptional regulator C-terminal region: ANA82582.1, ANA82583.1, ANA82584.1, ANA82585.1, ANA82586.1
Mixed, incl. EamA-like transporter family, and Phage infection protein, YhgE, N-terminal: ANA83422.1, ANA81769.1, ANA81770.1, ANA81829.1, ANA81894.1, ANA81895.1, ANA83074.1, ANA83075.1
Mixed, incl. Deacetylase PdaC, and Glutathione-regulated potassium-efflux system ancillary protein KefG/KefF: ANA81145.1, ANA81146.1, ANA81147.1, ANA81148.1, ANA81149.1, ANA81150.1
Mostly uncharacterized, incl. Four-carbon acid sugar kinase, N-terminal domain, and Carboxylic acid transport: ANA78510.1, ANA78511.1, ANA78512.1, ANA78513.1, ANA83290.1, clpP, ANA78515.1, ANA78760.1, ANA78762.1, ANA78763.1, ANA78764.1, ANA78765.1, ANA78766.1, ANA78767.1, ANA78769.1, ANA78770.1, ANA79607.1, ANA79608.1, ANA79609.1, ANA80336.1, ANA80337.1, ANA80338.1, ANA80339.1, ANA80340.1, ANA80452.1, ANA80453.1, ANA80454.1, ANA80455.1, ANA80456.1, ANA81556.1, ANA81557.1, garR, ANA81559.1
Mostly uncharacterized, incl. Single cache domain 3, and Bordetella uptake gene: ANA78510.1, ANA78511.1, ANA78512.1, ANA78513.1, ANA78760.1, ANA78762.1, ANA78763.1, ANA78764.1, ANA78765.1, ANA78766.1, ANA78767.1, ANA78769.1, ANA78770.1, ANA79607.1, ANA79608.1, ANA79609.1, ANA80336.1, ANA80337.1, ANA80338.1, ANA80339.1, ANA80340.1
Mixed, incl. Single cache domain 3, and Bordetella uptake gene: ANA78510.1, ANA78511.1, ANA78512.1, ANA78513.1, ANA79607.1, ANA79608.1, ANA79609.1, ANA80336.1, ANA80337.1, ANA80338.1, ANA80339.1, ANA80340.1
Mixed, incl. Single cache domain 3, and Bordetella uptake gene: ANA80336.1, ANA80337.1, ANA80338.1, ANA80339.1, ANA80340.1
Mixed, incl. C4-dicarboxylate transport, and Four-carbon acid sugar kinase, N-terminal domain: ANA78762.1, ANA78763.1, ANA78764.1, ANA78765.1, ANA78766.1, ANA78767.1
Mixed, incl. Mechanosensitive ion channel, and DNA binding HTH domain, Fis-type: ANA80452.1, ANA80453.1, ANA80454.1, ANA80455.1, ANA80456.1
Mixed, incl. Pentose and glucuronate interconversions, and Transcription regulator FadR/GntR, C-terminal: ANA78802.1, ANA78971.1, ANA79135.1, ANA83347.1, uxaC, ANA79991.1, uxuA, ANA79993.1, ANA80184.1, ANA81130.1, ANA81226.1, ANA81227.1, ANA81228.1, ANA81314.1, ANA81508.1, ANA81509.1, kduI, ANA82256.1, ANA82257.1, ANA82258.1, ANA82446.1, ANA82569.1, ANA82574.1, ANA83027.1, ANA83028.1, ANA83110.1, ANA83111.1, ANA83112.1, uxaC-2
Mixed, incl. Uronic acid metabolic process, and Transcription regulator FadR/GntR, C-terminal: ANA78971.1, uxaC, ANA79991.1, uxuA, ANA79993.1, ANA80184.1, ANA81226.1, ANA81227.1, ANA81228.1, ANA81508.1, ANA81509.1, kduI, ANA82569.1, ANA83110.1, ANA83111.1, ANA83112.1, uxaC-2
Uronic acid metabolic process, and Hexitol metabolic process: uxaC, ANA79991.1, uxuA, ANA79993.1, ANA83110.1, ANA83111.1, ANA83112.1, uxaC-2
Transcription regulator FadR/GntR, C-terminal, and Alpha glucuronidase: ANA80184.1, ANA81226.1, ANA81227.1, ANA81228.1, ANA82569.1
Mixed, incl. Toll-like Receptor Cascades, and Regulator of chromosome condensation, RCC1: ANA78802.1, ANA79135.1, ANA83347.1, ANA81130.1, ANA81314.1, ANA82256.1, ANA82257.1, ANA82258.1, ANA82446.1, ANA82574.1, ANA83027.1, ANA83028.1
Toll-like Receptor Cascades, and Regulator of chromosome condensation, RCC1: ANA78802.1, ANA81130.1, ANA81314.1, ANA82446.1, ANA82574.1
Cysteine biosynthetic process: ANA78957.1, ANA79686.1, ANA79937.1, ANA80246.1, cysI, ANA82732.1
Mixed, incl. Urease activity, and Branched-chain amino acid transport: ANA80075.1, ANA80909.1, ANA80910.1, ANA81168.1, ANA81512.1, ANA81513.1, ANA81514.1, ANA81515.1, ANA81516.1, ureC, ureA, ANA82815.1, pxpA, ANA82817.1, ANA82818.1
